Fatty acid biosynthesis - Capsicum annuum (peppers)
KEGG pathway cann00061
Organism: Capsicum annuum (peppers) (Eukaryotes > Plants > Eudicots > Nightshade family)
Projected from a reference pathway through KEGG orthologs, so not all of it need apply to this organism.
Class: Metabolism > Lipid metabolism

Fatty acid biosynthesis, elongation (module M00083, complete in this genome):
1. Acetyl-[acyl-carrier protein] + Malonyl-[acyl-carrier protein] => Acetoacetyl-[acp]. Acetyl-[acyl-carrier protein] + Malonyl-[acyl-carrier protein] <=> Acetoacetyl-[acp] + CO2 + Acyl-carrier protein (R04355, EC 2.3.1.179). Catalysed by 3-oxoacyl-[acyl-carrier-protein] synthase II: 107853744, 107861685, 107864098, 107864105, 107864113, 107859130, 107878191, 107873593, 107840885, 124892631.
2. Acetoacetyl-[acp] <=> (3R)-3-Hydroxybutanoyl-[acyl-carrier protein]. (3R)-3-Hydroxybutanoyl-[acyl-carrier protein] + NADP+ <=> Acetoacetyl-[acp] + NADPH + H+ (R04533, EC 1.1.1.100). Catalysed by 3-oxoacyl-[acyl-carrier protein] reductase: 107875940, 107875941, 107875870, 107875809.
3. (3R)-3-Hydroxybutanoyl-[acyl-carrier protein] <=> But-2-enoyl-[acyl-carrier protein]. (3R)-3-Hydroxybutanoyl-[acyl-carrier protein] <=> But-2-enoyl-[acyl-carrier protein] + H2O (R04428, EC 4.2.1.59). Catalysed by 3-hydroxyacyl-[acyl-carrier-protein] dehydratase: 107840026.
4. But-2-enoyl-[acyl-carrier protein] <=> Butyryl-[acp]. Butyryl-[acp] + NAD+ <=> But-2-enoyl-[acyl-carrier protein] + NADH + H+ (R04429, EC 1.3.1.9). Catalysed by enoyl-[acyl-carrier protein] reductase I: 107843945, 107873565. Alternatively: Butyryl-[acp] + NADP+ <=> But-2-enoyl-[acyl-carrier protein] + NADPH + H+ (R04430, EC 1.3.1.10, 1.3.1.-). Catalysed by enoyl-[acyl-carrier protein] reductase I: 107843945, 107873565; mitochondrial enoyl-[acyl-carrier protein] reductase / trans-2-enoyl-CoA reductase: 107846861, 107848020, 107848301, 107848302.
5. Butyryl-[acp] + Malonyl-[acyl-carrier protein] => 3-Oxohexanoyl-[acp]. Butyryl-[acp] + Malonyl-[acyl-carrier protein] <=> 3-Oxohexanoyl-[acp] + CO2 + Acyl-carrier protein (R04952, EC 2.3.1.179). Catalysed by 3-oxoacyl-[acyl-carrier-protein] synthase II: 107853744, 107861685, 107864098, 107864105, 107864113, 107859130, 107878191, 107873593, 107840885, 124892631.
6. 3-Oxohexanoyl-[acp] <=> (3R)-3-Hydroxyhexanoyl-[acyl-carrier protein]. (3R)-3-Hydroxyhexanoyl-[acyl-carrier protein] + NADP+ <=> 3-Oxohexanoyl-[acp] + NADPH + H+ (R04953, EC 1.1.1.100). Catalysed by 3-oxoacyl-[acyl-carrier protein] reductase: 107875940, 107875941, 107875870, 107875809.
7. (3R)-3-Hydroxyhexanoyl-[acyl-carrier protein] <=> trans-Hex-2-enoyl-[acp]. (3R)-3-Hydroxyhexanoyl-[acyl-carrier protein] <=> trans-Hex-2-enoyl-[acp] + H2O (R04954, EC 4.2.1.59). Catalysed by 3-hydroxyacyl-[acyl-carrier-protein] dehydratase: 107840026.
8. trans-Hex-2-enoyl-[acp] <=> Hexanoyl-[acp]. Hexanoyl-[acp] + NAD+ <=> trans-Hex-2-enoyl-[acp] + NADH + H+ (R04955, EC 1.3.1.9). Catalysed by enoyl-[acyl-carrier protein] reductase I: 107843945, 107873565. Alternatively: Hexanoyl-[acp] + NADP+ <=> trans-Hex-2-enoyl-[acp] + NADPH + H+ (R04956, EC 1.3.1.10, 1.3.1.-). Catalysed by enoyl-[acyl-carrier protein] reductase I: 107843945, 107873565; mitochondrial enoyl-[acyl-carrier protein] reductase / trans-2-enoyl-CoA reductase: 107846861, 107848020, 107848301, 107848302.
9. Hexanoyl-[acp] + Malonyl-[acyl-carrier protein] => 3-Oxooctanoyl-[acp]. Hexanoyl-[acp] + Malonyl-[acyl-carrier protein] <=> 3-Oxooctanoyl-[acp] + CO2 + Acyl-carrier protein (R04957, EC 2.3.1.179). Catalysed by 3-oxoacyl-[acyl-carrier-protein] synthase II: 107853744, 107861685, 107864098, 107864105, 107864113, 107859130, 107878191, 107873593, 107840885, 124892631.
10. 3-Oxooctanoyl-[acp] <=> (3R)-3-Hydroxyoctanoyl-[acyl-carrier protein]. (3R)-3-Hydroxyoctanoyl-[acyl-carrier protein] + NADP+ <=> 3-Oxooctanoyl-[acp] + NADPH + H+ (R04536, EC 1.1.1.100). Catalysed by 3-oxoacyl-[acyl-carrier protein] reductase: 107875940, 107875941, 107875870, 107875809.
11. (3R)-3-Hydroxyoctanoyl-[acyl-carrier protein] <=> trans-Oct-2-enoyl-[acp]. (3R)-3-Hydroxyoctanoyl-[acyl-carrier protein] <=> trans-Oct-2-enoyl-[acp] + H2O (R04537, EC 4.2.1.59). Catalysed by 3-hydroxyacyl-[acyl-carrier-protein] dehydratase: 107840026.
12. trans-Oct-2-enoyl-[acp] <=> Octanoyl-[acp]. Octanoyl-[acp] + NAD+ <=> trans-Oct-2-enoyl-[acp] + NADH + H+ (R04958, EC 1.3.1.9). Catalysed by enoyl-[acyl-carrier protein] reductase I: 107843945, 107873565. Alternatively: Octanoyl-[acp] + NADP+ <=> trans-Oct-2-enoyl-[acp] + NADPH + H+ (R04959, EC 1.3.1.10, 1.3.1.-). Catalysed by enoyl-[acyl-carrier protein] reductase I: 107843945, 107873565; mitochondrial enoyl-[acyl-carrier protein] reductase / trans-2-enoyl-CoA reductase: 107846861, 107848020, 107848301, 107848302.
13. Octanoyl-[acp] + Malonyl-[acyl-carrier protein] => 3-Oxodecanoyl-[acp]. Octanoyl-[acp] + Malonyl-[acyl-carrier protein] <=> 3-Oxodecanoyl-[acp] + CO2 + Acyl-carrier protein (R04960, EC 2.3.1.179). Catalysed by 3-oxoacyl-[acyl-carrier-protein] synthase II: 107853744, 107861685, 107864098, 107864105, 107864113, 107859130, 107878191, 107873593, 107840885, 124892631.
14. 3-Oxodecanoyl-[acp] <=> (3R)-3-Hydroxydecanoyl-[acyl-carrier protein]. (3R)-3-Hydroxydecanoyl-[acyl-carrier protein] + NADP+ <=> 3-Oxodecanoyl-[acp] + NADPH (R04534, EC 1.1.1.100). Catalysed by 3-oxoacyl-[acyl-carrier protein] reductase: 107875940, 107875941, 107875870, 107875809.
15. (3R)-3-Hydroxydecanoyl-[acyl-carrier protein] <=> trans-Dec-2-enoyl-[acp]. (3R)-3-Hydroxydecanoyl-[acyl-carrier protein] <=> trans-Dec-2-enoyl-[acp] + H2O (R04535, EC 4.2.1.59). Catalysed by 3-hydroxyacyl-[acyl-carrier-protein] dehydratase: 107840026.
16. trans-Dec-2-enoyl-[acp] <=> Decanoyl-[acp]. Decanoyl-[acp] + NAD+ <=> trans-Dec-2-enoyl-[acp] + NADH + H+ (R04961, EC 1.3.1.9). Catalysed by enoyl-[acyl-carrier protein] reductase I: 107843945, 107873565. Alternatively: Decanoyl-[acp] + NADP+ <=> trans-Dec-2-enoyl-[acp] + NADPH + H+ (R04962, EC 1.3.1.10, 1.3.1.-). Catalysed by enoyl-[acyl-carrier protein] reductase I: 107843945, 107873565; mitochondrial enoyl-[acyl-carrier protein] reductase / trans-2-enoyl-CoA reductase: 107846861, 107848020, 107848301, 107848302.
17. Decanoyl-[acp] + Malonyl-[acyl-carrier protein] => 3-Oxododecanoyl-[acp]. Decanoyl-[acp] + Malonyl-[acyl-carrier protein] <=> 3-Oxododecanoyl-[acp] + CO2 + Acyl-carrier protein (R04963, EC 2.3.1.179). Catalysed by 3-oxoacyl-[acyl-carrier-protein] synthase II: 107853744, 107861685, 107864098, 107864105, 107864113, 107859130, 107878191, 107873593, 107840885, 124892631.
18. 3-Oxododecanoyl-[acp] <=> (3R)-3-Hydroxydodecanoyl-[acyl-carrier protein]. (3R)-3-Hydroxydodecanoyl-[acyl-carrier protein] + NADP+ <=> 3-Oxododecanoyl-[acp] + NADPH + H+ (R04964, EC 1.1.1.100). Catalysed by 3-oxoacyl-[acyl-carrier protein] reductase: 107875940, 107875941, 107875870, 107875809.
19. (3R)-3-Hydroxydodecanoyl-[acyl-carrier protein] <=> trans-Dodec-2-enoyl-[acp]. (3R)-3-Hydroxydodecanoyl-[acyl-carrier protein] <=> trans-Dodec-2-enoyl-[acp] + H2O (R04965, EC 4.2.1.59). Catalysed by 3-hydroxyacyl-[acyl-carrier-protein] dehydratase: 107840026.
20. trans-Dodec-2-enoyl-[acp] <=> Dodecanoyl-[acyl-carrier protein]. Dodecanoyl-[acyl-carrier protein] + NAD+ <=> trans-Dodec-2-enoyl-[acp] + NADH + H+ (R04724, EC 1.3.1.9). Catalysed by enoyl-[acyl-carrier protein] reductase I: 107843945, 107873565. Alternatively: Dodecanoyl-[acyl-carrier protein] + NADP+ <=> trans-Dodec-2-enoyl-[acp] + NADPH + H+ (R04725, EC 1.3.1.10, 1.3.1.-). Catalysed by enoyl-[acyl-carrier protein] reductase I: 107843945, 107873565; mitochondrial enoyl-[acyl-carrier protein] reductase / trans-2-enoyl-CoA reductase: 107846861, 107848020, 107848301, 107848302.
21. Dodecanoyl-[acyl-carrier protein] + Malonyl-[acyl-carrier protein] => 3-Oxotetradecanoyl-[acp]. Dodecanoyl-[acyl-carrier protein] + Malonyl-[acyl-carrier protein] <=> 3-Oxotetradecanoyl-[acp] + CO2 + Acyl-carrier protein (R04726, EC 2.3.1.179). Catalysed by 3-oxoacyl-[acyl-carrier-protein] synthase II: 107853744, 107861685, 107864098, 107864105, 107864113, 107859130, 107878191, 107873593, 107840885, 124892631.
22. 3-Oxotetradecanoyl-[acp] <=> (3R)-3-Hydroxytetradecanoyl-[acyl-carrier protein]. (3R)-3-Hydroxytetradecanoyl-[acyl-carrier protein] + NADP+ <=> 3-Oxotetradecanoyl-[acp] + NADPH + H+ (R04566, EC 1.1.1.100). Catalysed by 3-oxoacyl-[acyl-carrier protein] reductase: 107875940, 107875941, 107875870, 107875809.
23. (3R)-3-Hydroxytetradecanoyl-[acyl-carrier protein] <=> trans-Tetradec-2-enoyl-[acp]. (3R)-3-Hydroxytetradecanoyl-[acyl-carrier protein] <=> trans-Tetradec-2-enoyl-[acp] + H2O (R04568, EC 4.2.1.59). Catalysed by 3-hydroxyacyl-[acyl-carrier-protein] dehydratase: 107840026.
24. trans-Tetradec-2-enoyl-[acp] <=> Tetradecanoyl-[acp]. Tetradecanoyl-[acp] + NAD+ <=> trans-Tetradec-2-enoyl-[acp] + NADH + H+ (R04966, EC 1.3.1.9). Catalysed by enoyl-[acyl-carrier protein] reductase I: 107843945, 107873565. Alternatively: Tetradecanoyl-[acp] + NADP+ <=> trans-Tetradec-2-enoyl-[acp] + NADPH + H+ (R04967, EC 1.3.1.10, 1.3.1.-). Catalysed by enoyl-[acyl-carrier protein] reductase I: 107843945, 107873565; mitochondrial enoyl-[acyl-carrier protein] reductase / trans-2-enoyl-CoA reductase: 107846861, 107848020, 107848301, 107848302.
25. Tetradecanoyl-[acp] + Malonyl-[acyl-carrier protein] => 3-Oxohexadecanoyl-[acp]. Tetradecanoyl-[acp] + Malonyl-[acyl-carrier protein] <=> 3-Oxohexadecanoyl-[acp] + CO2 + Acyl-carrier protein (R04968, EC 2.3.1.179). Catalysed by 3-oxoacyl-[acyl-carrier-protein] synthase II: 107853744, 107861685, 107864098, 107864105, 107864113, 107859130, 107878191, 107873593, 107840885, 124892631.
26. 3-Oxohexadecanoyl-[acp] <=> (3R)-3-Hydroxypalmitoyl-[acyl-carrier protein]. (3R)-3-Hydroxypalmitoyl-[acyl-carrier protein] + NADP+ <=> 3-Oxohexadecanoyl-[acp] + NADPH + H+ (R04543, EC 1.1.1.100). Catalysed by 3-oxoacyl-[acyl-carrier protein] reductase: 107875940, 107875941, 107875870, 107875809.
27. (3R)-3-Hydroxypalmitoyl-[acyl-carrier protein] <=> trans-Hexadec-2-enoyl-[acp]. (3R)-3-Hydroxypalmitoyl-[acyl-carrier protein] <=> trans-Hexadec-2-enoyl-[acp] + H2O (R04544, EC 4.2.1.59). Catalysed by 3-hydroxyacyl-[acyl-carrier-protein] dehydratase: 107840026.
28. trans-Hexadec-2-enoyl-[acp] <=> Hexadecanoyl-[acp]. Hexadecanoyl-[acp] + NAD+ <=> trans-Hexadec-2-enoyl-[acp] + NADH + H+ (R04969, EC 1.3.1.9). Catalysed by enoyl-[acyl-carrier protein] reductase I: 107843945, 107873565. Alternatively: Hexadecanoyl-[acp] + NADP+ <=> trans-Hexadec-2-enoyl-[acp] + NADPH + H+ (R04970, EC 1.3.1.10, 1.3.1.-). Catalysed by enoyl-[acyl-carrier protein] reductase I: 107843945, 107873565; mitochondrial enoyl-[acyl-carrier protein] reductase / trans-2-enoyl-CoA reductase: 107846861, 107848020, 107848301, 107848302.

Fatty acid biosynthesis, initiation (module M00082, complete in this genome):
1. Acetyl-CoA <=> Malonyl-CoA. ATP + Acetyl-CoA + HCO3- <=> ADP + Orthophosphate + Malonyl-CoA (R00742, EC 6.4.1.2). Catalysed by acetyl-CoA carboxylase, biotin carboxylase subunit: 107838710; acetyl-CoA carboxylase carboxyl transferase subunit alpha: 107842797; acetyl-CoA carboxylase carboxyl transferase subunit beta: accD (13540227); acetyl-CoA carboxylase biotin carboxyl carrier protein: 107855443, 107871444; acetyl-CoA carboxylase / biotin carboxylase 1: 107850244.
2. Malonyl-CoA => Malonyl-[acyl-carrier protein]. Malonyl-CoA + Acyl-carrier protein <=> CoA + Malonyl-[acyl-carrier protein] (R01626, EC 2.3.1.39). Catalysed by [acyl-carrier-protein] S-malonyltransferase: 107846207.
3. From the substrate of step 1: Acetyl-CoA => Acetyl-[acyl-carrier protein]. Reaction R01624. No gene is listed for this step.
4. Acetyl-[acyl-carrier protein] + Malonyl-[acyl-carrier protein] => Acetoacetyl-[acp]. Reaction R04355 (107853744, 107861685, 107864098, 107864105, 107864113, 107859130, 107878191, 107873593, 107840885, 124892631), as in step 1 of module M00083.
  Alternative to steps 3-4: Acetyl-CoA + Malonyl-[acyl-carrier protein] => Acetoacetyl-[acp]. Acetyl-CoA + Malonyl-[acyl-carrier protein] <=> Acetoacetyl-[acp] + CoA + CO2 (R10707, EC 2.3.1.180). Catalysed by 3-oxoacyl-[acyl-carrier-protein] synthase III: 107848771, 107862888.

Further reactions:
  Hexadecanoic acid => Palmitoyl-CoA. ATP + Hexadecanoic acid + CoA <=> AMP + Palmitoyl-CoA + Diphosphate (R01280, EC 6.2.1.3). Catalysed by long-chain-fatty-acid---CoA ligase: 107840375, 107851776, 107864341, 107868016, 107854884, 107864092, 107840372, 107840373, 107878096, 107839318, 107855307, 107840916.
  Acyl-[acyl-carrier protein] + Malonyl-[acyl-carrier protein] => 3-Oxoacyl-[acyl-carrier protein]. Acyl-[acyl-carrier protein] + Malonyl-[acyl-carrier protein] <=> 3-Oxoacyl-[acyl-carrier protein] + CO2 + Acyl-carrier protein (R02768, EC 2.3.1.179). Catalysed by 3-oxoacyl-[acyl-carrier-protein] synthase II: 107853744, 107861685, 107864098, 107864105, 107864113, 107859130, 107878191, 107873593, 107840885, 124892631.
  3-Oxoacyl-[acyl-carrier protein] <=> (3R)-3-Hydroxyacyl-[acyl-carrier protein]. (3R)-3-Hydroxyacyl-[acyl-carrier protein] + NADP+ <=> 3-Oxoacyl-[acyl-carrier protein] + NADPH + H+ (R02767, EC 1.1.1.100). Catalysed by 3-oxoacyl-[acyl-carrier protein] reductase: 107875940, 107875941, 107875870, 107875809.
  (3R)-3-Hydroxyacyl-[acyl-carrier protein] <=> trans-2,3-Dehydroacyl-[acyl-carrier protein]. (3R)-3-Hydroxyacyl-[acyl-carrier protein] <=> trans-2,3-Dehydroacyl-[acyl-carrier protein] + H2O (R10208, EC 4.2.1.59). Catalysed by 3-hydroxyacyl-[acyl-carrier-protein] dehydratase: 107840026.
  trans-2,3-Dehydroacyl-[acyl-carrier protein] <=> Acyl-[acyl-carrier protein]. Acyl-[acyl-carrier protein] + NAD+ <=> trans-2,3-Dehydroacyl-[acyl-carrier protein] + NADH + H+ (R01403, EC 1.3.1.9). Catalysed by enoyl-[acyl-carrier protein] reductase I: 107843945, 107873565.
  trans-2,3-Dehydroacyl-[acyl-carrier protein] <=> Acyl-[acyl-carrier protein]. Acyl-[acyl-carrier protein] + NADP+ <=> trans-2,3-Dehydroacyl-[acyl-carrier protein] + NADPH + H+ (R01404, EC 1.3.1.10, 1.3.1.-). Catalysed by enoyl-[acyl-carrier protein] reductase I: 107843945, 107873565; mitochondrial enoyl-[acyl-carrier protein] reductase / trans-2-enoyl-CoA reductase: 107846861, 107848020, 107848301, 107848302.
  Hexadecanoyl-[acp] + Malonyl-[acyl-carrier protein] => 3-Oxostearoyl-[acp]. Hexadecanoyl-[acp] + Malonyl-[acyl-carrier protein] <=> 3-Oxostearoyl-[acp] + Acyl-carrier protein + CO2 (R07762, EC 2.3.1.179). Catalysed by 3-oxoacyl-[acyl-carrier-protein] synthase II: 107853744, 107861685, 107864098, 107864105, 107864113, 107859130, 107878191, 107873593, 107840885, 124892631.
  3-Oxostearoyl-[acp] <=> (3R)-3-Hydroxyoctadecanoyl-[acyl-carrier protein]. 3-Oxostearoyl-[acp] + NADPH + H+ <=> (3R)-3-Hydroxyoctadecanoyl-[acyl-carrier protein] + NADP+ (R07763, EC 1.1.1.100). Catalysed by 3-oxoacyl-[acyl-carrier protein] reductase: 107875940, 107875941, 107875870, 107875809.
  (3R)-3-Hydroxyoctadecanoyl-[acyl-carrier protein] <=> (2E)-Octadecenoyl-[acp]. (3R)-3-Hydroxyoctadecanoyl-[acyl-carrier protein] <=> (2E)-Octadecenoyl-[acp] + H2O (R07764, EC 2.3.1.-, 4.2.1.-). Catalysed by 3-hydroxyacyl-[acyl-carrier-protein] dehydratase: 107840026.
  (2E)-Octadecenoyl-[acp] <=> Octadecanoyl-[acyl-carrier protein]. (2E)-Octadecenoyl-[acp] + NADH + H+ <=> Octadecanoyl-[acyl-carrier protein] + NAD+ (R07765, EC 1.3.1.9). Catalysed by enoyl-[acyl-carrier protein] reductase I: 107843945, 107873565.
  Octadecanoyl-[acyl-carrier protein] => Oleoyl-[acyl-carrier protein]. Octadecanoyl-[acyl-carrier protein] + 2 Reduced ferredoxin + Oxygen + 2 H+ <=> Oleoyl-[acyl-carrier protein] + 2 Oxidized ferredoxin + 2 H2O (R03370, EC 1.14.19.2). Catalysed by acyl-[acyl-carrier protein] desaturase: 107850471, 107873041, 107873188, 107863583, 107855354.
  Oleoyl-[acyl-carrier protein] => (9Z)-Octadecenoic acid. Oleoyl-[acyl-carrier protein] + H2O <=> Acyl-carrier protein + (9Z)-Octadecenoic acid (R02814, EC 3.1.2.14). Catalysed by fatty acyl-ACP thioesterase A: 107875344.
  Octadecanoyl-[acyl-carrier protein] => Octadecanoic acid. Octadecanoyl-[acyl-carrier protein] + H2O <=> Acyl-carrier protein + Octadecanoic acid (R08163, EC 3.1.2.14). Catalysed by fatty acyl-ACP thioesterase A: 107875344.
  Octanoyl-[acp] => Octanoic acid. Octanoyl-[acp] + H2O <=> Acyl-carrier protein + Octanoic acid (R08157, EC 3.1.2.21). Catalysed by fatty acyl-ACP thioesterase B: 107862897, 107841760.
  Decanoyl-[acp] => Decanoic acid. Decanoyl-[acp] + H2O <=> Acyl-carrier protein + Decanoic acid (R08158, EC 3.1.2.21). Catalysed by fatty acyl-ACP thioesterase B: 107862897, 107841760.
  Dodecanoyl-[acyl-carrier protein] => Dodecanoic acid. Dodecanoyl-[acyl-carrier protein] + H2O <=> Acyl-carrier protein + Dodecanoic acid (R04014, EC 3.1.2.14, 3.1.2.21). Catalysed by fatty acyl-ACP thioesterase B: 107862897, 107841760.
  Tetradecanoyl-[acp] => Tetradecanoic acid. Tetradecanoyl-[acp] + H2O <=> Acyl-carrier protein + Tetradecanoic acid (R08159, EC 3.1.2.14). Catalysed by fatty acyl-ACP thioesterase B: 107862897, 107841760.
  Hexadecanoyl-[acp] => Hexadecanoic acid. Hexadecanoyl-[acp] + H2O <=> Acyl-carrier protein + Hexadecanoic acid (R01706, EC 3.1.2.14). Catalysed by fatty acyl-ACP thioesterase B: 107862897, 107841760.
  Hexadecanoyl-[acp] => Hexadecenoyl-[acyl-carrier protein]. Hexadecanoyl-[acp] + 2 Reduced ferredoxin + Oxygen + 2 H+ <=> Hexadecenoyl-[acyl-carrier protein] + 2 Oxidized ferredoxin + 2 H2O (R08161, EC 1.14.19.2). Catalysed by acyl-[acyl-carrier protein] desaturase: 107850471, 107873041, 107873188, 107863583, 107855354.
  Hexadecenoyl-[acyl-carrier protein] => (9Z)-Hexadecenoic acid. Hexadecenoyl-[acyl-carrier protein] + H2O <=> Acyl-carrier protein + (9Z)-Hexadecenoic acid (R08162, EC 3.1.2.14). Catalysed by fatty acyl-ACP thioesterase A: 107875344.
  Long-chain fatty acid => Long-chain acyl-CoA. ATP + Long-chain fatty acid + CoA <=> AMP + Diphosphate + Long-chain acyl-CoA (R00390, EC 6.2.1.3). Catalysed by long-chain-fatty-acid---CoA ligase: 107840375, 107851776, 107864341, 107868016, 107854884, 107864092, 107840372, 107840373, 107878096, 107839318, 107855307, 107840916.
  Malonate => Malonyl-CoA. ATP + Malonate + CoA <=> AMP + Diphosphate + Malonyl-CoA (R12300, EC 6.2.1.76, 6.2.1.-). Catalysed by malonyl-CoA/methylmalonyl-CoA synthetase: 107861837, 107850422.
  Long-chain acyl-[acyl-carrier protein] => Long-chain fatty acid. Long-chain acyl-[acyl-carrier protein] + H2O <=> Acyl-carrier protein + Long-chain fatty acid (R12329, EC 3.1.2.14, 3.1.2.21). Catalysed by fatty acyl-ACP thioesterase B: 107862897, 107841760; fatty acyl-ACP thioesterase A: 107875344.

Other genes on the map:
  107870044: acyl carrier protein 2, mitochondrial [K03955]
  107844335: acyl carrier protein 1, mitochondrial [K03955]
  107851496: acyl carrier protein 3, mitochondrial [K03955]

Modules complete in this genome:
  beta-Oxidation, acyl-CoA synthesis (M00086)
  Fatty acid biosynthesis, initiation (M00082)
  Fatty acid biosynthesis, elongation (M00083)
